Organism: Sedimentibacter saalensis. Proteins placed by automatic annotation (unreviewed entries).

Sub-pathway: 4-methyl-5-(2-phosphoethyl)-thiazole from 5-(2-hydroxyethyl)-4-methylthiazole
Step 1 of 1: hydroxyethylthiazole kinase (EC 2.7.1.50). Genes: thiM (LY60_00426, A0A562JLE4)
  5-(2-hydroxyethyl)-4-methylthiazole + ATP = 4-methyl-5-(2-phosphooxyethyl)-thiazole + ADP + H(+) [RHEA:24212]

Sub-pathway: thiamine phosphate from 4-amino-2-methyl-5-diphosphomethylpyrimidine and 4-methyl-5-(2-phosphoethyl)-thiazole
Step 1 of 1: thiamine phosphate synthase (EC 2.5.1.3). Genes: thiE (LY60_00427, A0A562JLV2)
  2-[(2R,5Z)-2-carboxy-4-methylthiazol-5(2H)-ylidene]ethyl phosphate + 4-amino-2-methyl-5-(diphosphooxymethyl)pyrimidine + 2 H(+) = thiamine phosphate + CO2 + diphosphate [RHEA:47844]
  2-(2-carboxy-4-methylthiazol-5-yl)ethyl phosphate + 4-amino-2-methyl-5-(diphosphooxymethyl)pyrimidine + 2 H(+) = thiamine phosphate + CO2 + diphosphate [RHEA:47848]
  4-methyl-5-(2-phosphooxyethyl)-thiazole + 4-amino-2-methyl-5-(diphosphooxymethyl)pyrimidine + H(+) = thiamine phosphate + diphosphate [RHEA:22328]

Not placed at a step:
Member: tRNA uracil 4-sulfurtransferase (EC 2.8.1.4). Genes: thiI (LY60_02267, A0A562J9W7)
  [ThiI sulfur-carrier protein]-S-sulfanyl-L-cysteine + a uridine in tRNA + 2 reduced [2Fe-2S]-[ferredoxin] + ATP + H(+) = [ThiI sulfur-carrier protein]-L-cysteine + a 4-thiouridine in tRNA + 2 oxidized [2Fe-2S]-[ferredoxin] + AMP + diphosphate [RHEA:24176]
  [ThiS sulfur-carrier protein]-C-terminal Gly-Gly-AMP + S-sulfanyl-L-cysteinyl-[cysteine desulfurase] + AH2 = [ThiS sulfur-carrier protein]-C-terminal-Gly-aminoethanethioate + L-cysteinyl-[cysteine desulfurase] + A + AMP + 2 H(+) [RHEA:43340]
Member: phosphomethylpyrimidine synthase (EC 4.1.99.17). Genes: thiC (LY60_00425, A0A562JKH3)
  5-amino-1-(5-phospho-beta-D-ribosyl)imidazole + S-adenosyl-L-methionine = 4-amino-2-methyl-5-(phosphooxymethyl)pyrimidine + CO + 5'-deoxyadenosine + formate + L-methionine + 3 H(+) [RHEA:24840]

Pathway: thiamine diphosphate biosynthesis (cofactor biosynthesis) in Sedimentibacter saalensis.
